MapMan bin: Lipid metabolism > fatty acid biosynthesis > mitochondrial fatty acid synthase (mtFAS) system > malonyl-CoA synthetase (mtMCS)
Species: Triticum dicoccoides
Database: MapMan bin assignment (PLAZA 5.0)
Identifier: 5.1.5.3
Parent bin: Lipid metabolism > fatty acid biosynthesis > mitochondrial fatty acid synthase (mtFAS) system

Genes assigned to this bin (1):
- TRIDC3AG044010
